One subsystem of EMBL GEMs Legionella hackeliae ATCC 35250, a genome-scale metabolic model of Legionella hackeliae ATCC 35250: 7 reactions and 9 genes.
The model file names no subsystems; reactions are grouped by the subsystem or pathway that their identifiers have in BiGG, VMH, KEGG or MetaCyc, so a group may be only a fragment of its pathway.

reaction | equation | compartment | EC | gene rule | PMID
Alanine racemase | L-Alanine <=> D-Alanine | cytosol | 5.1.1.1 | WP_045105613.1 | -
L-alanine transaminase | 2-Oxoglutarate + L-Alanine <=> L-Glutamate + Pyruvate | cytosol | 2.6.1.2 | WP_045106034.1 or WP_065238322.1 | -
Aspartate transaminase | 2-Oxoglutarate + L-Aspartate <=> L-Glutamate + Oxaloacetate | cytosol | 2.6.1.1 | WP_045104756.1 or WP_045105108.1 | -
L-asparaginase | L-Asparagine + H2O => L-Aspartate + Ammonium | periplasm | 3.5.1.38 | WP_045104858.1 | -
L-asparaginase | L-Asparagine + H2O => L-Aspartate + Ammonium | cytosol | 3.5.1.38 | WP_045104858.1 or WP_045107140.1 or WP_052673539.1 | -
Asparagine synthetase | L-Aspartate + ATP + Ammonium => AMP + L-Asparagine + H+ + Diphosphate | cytosol | 6.3.1.1 | WP_052673539.1 | -
L-aspartate oxidase | L-Aspartate + H2O + O2 => Hydrogen peroxide + Ammonium + Oxaloacetate | cytosol | 1.4.3.2 | WP_045105683.1 | -

Subsystem: Alanine and Aspartate Metabolism